Glycosylphosphatidylinositol-anchor biosynthesis in Grus americana

Class: Glycolipid biosynthesis. Proteins placed by automatic annotation (unreviewed entries).

Member: phosphatidylinositol N-acetylglucosaminyltransferase (EC 2.4.1.198). Genes: Piga (GRUAME_R06268, A0A850TVE9)
  a 1,2-diacyl-sn-glycero-3-phospho-(1D-myo-inositol) + UDP-N-acetyl-alpha-D-glucosamine = a 6-(N-acetyl-alpha-D-glucosaminyl)-1-(1,2-diacyl-sn-glycero-3-phospho)-1D-myo-inositol + UDP + H(+) [RHEA:14789]
Other members. Genes: Pigu (GRUAME_R03422, A0A850TCT1), Pigc (GRUAME_R12610, A0A850TD45), Pigh (GRUAME_R10397, A0A850TIC4), Pigk (GRUAME_R05570, A0A850TNN4), Pigx (GRUAME_R02850, A0A850TQP1), Pign (GRUAME_R01182, A0A850TRL7), Pigp (GRUAME_R14312, A0A850TS47), Pigv (GRUAME_R12468, A0A850TVZ9), Pigl (GRUAME_R01969, A0A850TZ56), Pigm (GRUAME_R14249, A0A850U2L9), Pigf (GRUAME_R11086, A0A850U9C9), Pigo (GRUAME_R00733, A0A850UA82), Pigs (GRUAME_R11706, A0A850UET3), Pigw (GRUAME_R13950, A0A850UEY9)
